AMP biosynthesis via salvage pathway in Saccharomyces cerevisiae RM11-1a

Class: Purine metabolism. Proteins placed by automatic annotation (unreviewed entries).

Sub-pathway: AMP from adenine
Step 1 of 1: adenine phosphoribosyltransferase (EC 2.4.2.7). Genes: SCRG_01873 (B3LLN0)
  AMP + diphosphate = 5-phospho-alpha-D-ribose 1-diphosphate + adenine [RHEA:16609]

Sub-pathway: AMP from adenosine
Step 1 of 1: adenosine kinase (EC 2.7.1.20). Genes: SCRG_03755 (B3LQI9)
  adenosine + ATP = AMP + ADP + H(+) [RHEA:20824]
